2-deoxy-D-ribose 1-phosphate degradation in Plasmodium malariae

Class: Carbohydrate degradation. Proteins placed by automatic annotation (unreviewed entries).

Other members. Genes: PmUG01_06013000 (PMUG01_06013000, A0A1A8VU79)
